Regulon: LOC101501211 targets
Species: Cicer arietinum
Database: PlantRegMap
Product: probable WRKY transcription factor 20
Method: promoter motif matches that lie in conserved elements or pass the FunTFBS conservation filter

Targets with a functional binding site (FunTFBS) (23):
LOC101488547, LOC101488580, LOC101489367, LOC101489852, LOC101489989, LOC101490150, LOC101492405, LOC101494719, LOC101497837, LOC101498058, LOC101498217, LOC101498241, LOC101499178, LOC101501401, LOC101501496, LOC101504760, LOC101509397, LOC101509510, LOC101509586, LOC101513487, LOC101514016, LOC101514720, LOC105853017

Targets with a motif in a conserved element (65):
LOC101495778, LOC101499721, LOC101509466, LOC105852296, LOC101494725, TRNAT-CGU, LOC101513994, LOC101498420, LOC101496258, LOC101511639, LOC101513886, LOC101498183, LOC101503111, LOC101505372, LOC101504514, LOC101494773, LOC101511074, LOC101504600, LOC101497631, LOC101509310, LOC101499680, LOC101507319, LOC101509779, LOC101503469, LOC101511442,
LOC101492806, LOC101513841, LOC101499740, LOC101498191, LOC101507836, LOC101514775, LOC105852837, LOC101507682, LOC101499441, LOC101507794, LOC101496073, LOC101498057, LOC101506434, LOC101510014, LOC101492811, LOC101514203, LOC105852854, LOC101501784, LOC101489664, LOC101504279, LOC101488730, LOC101491775, LOC101506838, LOC101494956, LOC101501176,
LOC101491226, LOC101515034, LOC101497500, LOC101512075, LOC101491105, LOC105851336, LOC105851093, LOC101505439, LOC101510617, LOC101499809, LOC101500066, LOC101488853, LOC101515539, LOC101497051, LOC101503419
